L-leucine biosynthesis in Halosimplex rubrum

Class: Amino-acid biosynthesis. Proteins placed by automatic annotation (unreviewed entries).

Sub-pathway: L-leucine from 3-methyl-2-oxobutanoate
Step 2 of 4: 3-isopropylmalate dehydratase (EC 4.2.1.33). Genes: leuD (HZS55_14895, A0A7D5P1Q6), leuC (HZS55_14890, A0A7D5TDT6)
  (2R,3S)-3-isopropylmalate = (2S)-2-isopropylmalate [RHEA:32287]
Step 4 of 4: branched-chain-amino-acid transaminase (EC 2.6.1.42). Genes: ilvE (HZS55_01430, A0A7D5SY54)
  L-valine + 2-oxoglutarate = 3-methyl-2-oxobutanoate + L-glutamate [RHEA:24813]
  L-leucine + 2-oxoglutarate = 4-methyl-2-oxopentanoate + L-glutamate [RHEA:18321]
  L-isoleucine + 2-oxoglutarate = (S)-3-methyl-2-oxopentanoate + L-glutamate [RHEA:24801]
